Organism: Mus musculus (translated from human by orthology)

Regulation collected from pathway and interaction resources:
- Nrg1 acts on [this gene product] [CellTalkDB, HuRI; PMID 32103204]
- Binding partners, no direction known: Rprm [HuRI, IntAct; PMID 32296183]

Target: Ms4a4c
Identifier: D3YZH6